MapMan bin: Protein homeostasis > ubiquitin-proteasome system > ubiquitin-fold protein deconjugation > ubiquitin deconjugation > UBP deubiquitinase activities > deubiquitinase (UBP26)
Species: Triticum dicoccoides
Database: MapMan bin assignment (PLAZA 5.0)
Identifier: 19.2.3.1.1.11
Parent bin: Protein homeostasis > ubiquitin-proteasome system > ubiquitin-fold protein deconjugation > ubiquitin deconjugation > UBP deubiquitinase activities

Genes assigned to this bin (2):
- LOC119284760 (ubiquitin carboxyl-terminal hydrolase 26-like)
- LOC119291409 (ubiquitin carboxyl-terminal hydrolase 26-like)
